One subsystem of EMBL GEMs Brevibacterium linens BS258, a genome-scale metabolic model of Brevibacterium linens BS258: 4 reactions and 1 gene.
The model file names no subsystems; reactions are grouped by the subsystem or pathway that their identifiers have in BiGG, VMH, KEGG or MetaCyc, so a group may be only a fragment of its pathway.

- Farnesyl diphosphate + 7 Isopentenyl diphosphate → 7 Diphosphate + (E,E,E,E,E,E,E,Z,Z) Decaprenyl diphosphate in the cytosol. DCPDPS, no gene assigned.
- Isopentenyl diphosphate + (E,E,E,E,E,E,E,Z,Z) Decaprenyl diphosphate → Diphosphate + Undecaprenyl diphosphate in the cytosol. UDPDPS2, encoded by WP_039208967.1.
- Farnesyl diphosphate + 7 Isopentenyl diphosphate → 7 Diphosphate + All trans Decaprenyl diphosphate in the cytosol. Decaprenyl synthase (EC 2.5.1.91), no gene assigned.
- Isopentenyl diphosphate + All trans Decaprenyl diphosphate → Diphosphate + Undecaprenyl diphosphate in the cytosol. Undecaprenyl-diphosphate synthase, encoded by WP_039208967.1.

Subsystem: Polyprenyl Metabolism